Cofactor and Prosthetic Group Biosynthesis in Providencia heimbachae P12672
Subsystem of EMBL GEMs Providencia heimbachae P12672, a genome-scale metabolic model of Providencia heimbachae P12672. It holds 175 reactions and 170 genes.
The model file names no subsystems; reactions are grouped by the subsystem or pathway that their identifiers have in BiGG, VMH, KEGG or MetaCyc, so a group may be only a fragment of its pathway.

- Chorismate + L-Glutamine => 4-amino-4-deoxychorismate + L-Glutamate in the cytosol. 4-amino-4-deoxychorismate synthase (EC 2.6.1.85), encoded by WP_068438470.1 and WP_068444327.1.
- 4-amino-4-deoxychorismate => 4-Aminobenzoate + H+ + Pyruvate in the cytosol. 4-aminobenzoate synthase (EC 4.1.3.38), encoded by WP_068444653.1 or WP_068444656.1.
- 4-Aminobenzoate + 6-hydroxymethyl-dihydropterin pyrophosphate => Dihydropteroate + Diphosphate in the cytosol. Dihydropteroate synthase (EC 2.5.1.15), encoded by WP_068439905.1.
- ATP + Dihydropteroate + L-Glutamate => ADP + 7,8-Dihydrofolate + H+ + Phosphate in the cytosol. Dihydrofolate synthase (EC 6.3.2.17), encoded by WP_068444944.1.
- 7,8-Dihydrofolate + H+ + NADPH <=> NADP+ + 5,6,7,8-Tetrahydrofolate in the cytosol. Dihydrofolate reductase (EC 1.5.1.3), encoded by WP_000777554.1 or WP_068441123.1.
- Glyceraldehyde 3-phosphate + H+ + Pyruvate => CO2 + 1-deoxy-D-xylulose 5-phosphate in the cytosol. 1-deoxy-D-xylulose 5-phosphate synthase (EC 2.2.1.7), encoded by WP_068439311.1.
- 1-deoxy-D-xylulose 5-phosphate + H+ + NADPH => 2-C-methyl-D-erythritol 4-phosphate + NADP+ in the cytosol. 1-deoxy-D-xylulose reductoisomerase (EC 1.1.1.267), encoded by WP_068441263.1.
- 2-C-methyl-D-erythritol 4-phosphate + CTP + H+ => 4-(cytidine 5'-diphospho)-2-C-methyl-D-erythritol + Diphosphate in the cytosol. 2-C-methyl-D-erythritol 4-phosphate cytidylyltransferase (EC 2.7.7.60), encoded by WP_068446376.1.
- 4-(cytidine 5'-diphospho)-2-C-methyl-D-erythritol + ATP => 2-phospho-4-(cytidine 5'-diphospho)-2-C-methyl-D-erythritol + ADP + H+ in the cytosol. 4-(cytidine 5'-diphospho)-2-C-methyl-D-erythritol kinase (EC 2.7.1.148), encoded by WP_068443386.1.
- 2-phospho-4-(cytidine 5'-diphospho)-2-C-methyl-D-erythritol => 2-C-methyl-D-erythritol 2,4-cyclodiphosphate + CMP in the cytosol. 2-C-methyl-D-erythritol 2,4-cyclodiphosphate synthase (EC 4.6.1.12), encoded by WP_068446374.1.
- 2-C-methyl-D-erythritol 2,4-cyclodiphosphate + NADH => 1-hydroxy-2-methyl-2-(E)-butenyl 4-diphosphate + H2O + NAD+ in the cytosol. 2C-methyl-D-erythritol 2,4 cyclodiphosphate dehydratase, encoded by WP_068445231.1.
- H+ + 1-hydroxy-2-methyl-2-(E)-butenyl 4-diphosphate + NADH => Dimethylallyl diphosphate + H2O + NAD+ in the cytosol. 1-hydroxy-2-methyl-2-(E)-butenyl 4-diphosphate reductase (dmpp) (EC 1.17.1.2), encoded by WP_068439213.1 or WP_068442194.1.
- Dimethylallyl diphosphate + Isopentenyl diphosphate => Geranyl diphosphate + Diphosphate in the cytosol. Dimethylallyltranstransferase (EC 2.5.1.1), encoded by WP_068439313.1.
- Geranyl diphosphate + Isopentenyl diphosphate => Farnesyl diphosphate + Diphosphate in the cytosol. Geranyltranstransferase (EC 2.5.1.10), encoded by WP_068439313.1.
- Farnesyl diphosphate + H2O + Protoheme => Heme O + Diphosphate in the cytosol. Heme O synthase (EC 2.5.1.-), encoded by WP_068439321.1.
- Farnesyl diphosphate + 5 Isopentenyl diphosphate => All-trans-Octaprenyl diphosphate + 5 Diphosphate in the cytosol. Octaprenyl pyrophosphate synthase (EC 2.5.1.90), encoded by WP_068439888.1.
- 1,4-Dihydroxy-2-naphthoate + All-trans-Octaprenyl diphosphate => 2-Demethylmenaquinone 8 + CO2 + H+ + Diphosphate in the cytosol. 1,4-dihydroxy-2-naphthoate octaprenyltransferase, encoded by WP_068438202.1.
- 2-Demethylmenaquinone 8 + S-Adenosyl-L-methionine => S-Adenosyl-L-homocysteine + H+ + Menaquinone 8 in the cytosol. S-adenosylmethione:2-demethylmenaquinone methyltransferase, encoded by WP_068437684.1 or WP_068438198.1.
- L-Aspartate + Menaquinone 8 => H+ + Iminoaspartate + Menaquinol 8 in the cytosol. L-aspartate oxidase, encoded by WP_068445320.1.
- Dihydroxyacetone phosphate + Iminoaspartate => 2 H2O + Phosphate + Quinolinate in the cytosol. Quinolinate synthase (EC 2.5.1.72), encoded by WP_068441763.1.
- 2 H+ + 5-Phospho-alpha-D-ribose 1-diphosphate + Quinolinate => CO2 + Nicotinate D-ribonucleotide + Diphosphate in the cytosol. Nicotinate-nucleotide diphosphorylase (carboxylating) (EC 2.4.2.19), encoded by WP_068437360.1 or WP_068445659.1.
- 1,4-Dihydroxy-2-naphthoate + H+ + All-trans-Octaprenyl diphosphate => 2-Demethylmenaquinol 8 + CO2 + Diphosphate in the cytosol. 1,4-dihydroxy-2-naphthoate octaprenyltransferase (EC 2.5.1.74), encoded by WP_068438202.1.
- 2-Demethylmenaquinol 8 + S-Adenosyl-L-methionine => S-Adenosyl-L-homocysteine + H+ + Menaquinol 8 in the cytosol. S-adenosylmethione:2-demthylmenaquinole methyltransferase (menaquinone 8) (EC 2.1.1.163), encoded by WP_068437684.1 or WP_068438732.1.
- 4-Hydroxybenzoate + All-trans-Octaprenyl diphosphate => 3-Octaprenyl-4-hydroxybenzoate + Diphosphate in the cytosol. Hydroxybenzoate octaprenyltransferase (EC 2.5.1.39), encoded by WP_068437330.1.
- 3-Octaprenyl-4-hydroxybenzoate + H+ => 2-Octaprenylphenol + CO2 in the cytosol. Octaprenyl-hydroxybenzoate decarboxylase (EC 4.1.1.98), encoded by WP_068437708.1 or WP_068444935.1 or (WP_068437708.1 and WP_068444935.1).
- 2-Octaprenylphenol + 0.5 O2 => 2-Octaprenyl-6-hydroxyphenol in the cytosol. 2-Octaprenylphenol hydroxylase, encoded by WP_068437691.1.
- Farnesyl diphosphate + 8 Isopentenyl diphosphate => 8 Diphosphate + Undecaprenyl diphosphate in the cytosol. Undecaprenyl diphosphate synthase (EC 2.5.1, 2.5.1.31, 2.5.1.), encoded by WP_068441266.1.
- Isopentenyl diphosphate <=> Dimethylallyl diphosphate in the cytosol. Isopentenyl-diphosphate D-isomerase (EC 5.3.3.2), encoded by WP_068439055.1 or WP_068444930.1.
- H+ + 1-hydroxy-2-methyl-2-(E)-butenyl 4-diphosphate + NADH => H2O + Isopentenyl diphosphate + NAD+ in the cytosol. 1-hydroxy-2-methyl-2-(E)-butenyl 4-diphosphate reductase (ipdp) (EC 1.17.1.2), encoded by WP_068439213.1 or WP_068442194.1.
- 2-C-methyl-D-erythritol 2,4-cyclodiphosphate + 2 Flavodoxin reduced + H+ => 2 Flavodoxin semi oxidized + 1-hydroxy-2-methyl-2-(E)-butenyl 4-diphosphate + H2O in the cytosol. 2C-methyl-D-erythritol 2,4 cyclodiphosphate dehydratase, encoded by (WP_068442167.1 and WP_068445231.1) or (WP_068445231.1 and WP_068445592.1).
- 1-deoxy-D-xylulose 5-phosphate + NAD+ + O-Phospho-4-hydroxy-L-threonine => CO2 + H+ + 2 H2O + NADH + Pyridoxine 5'-phosphate + Phosphate in the cytosol. Pyridoxine 5'-phosphate synthase, encoded by WP_068441135.1 and WP_068445303.1.
- O2 + Pyridoxine 5'-phosphate => Hydrogen peroxide + Pyridoxal 5'-phosphate in the cytosol. Pyridoxine 5'-phosphate oxidase (EC 1.4.3.5), encoded by WP_068443214.1.
- D-Alanine + Pyridoxal 5'-phosphate => Pyridoxamine 5'-phosphate + Pyruvate in the cytosol. D-alanine transaminase, encoded by WP_068445265.1.
- H2O + O2 + Pyridoxamine 5'-phosphate => Hydrogen peroxide + Ammonium + Pyridoxal 5'-phosphate in the cytosol. Pyridoxamine 5'-phosphate oxidase (EC 1.4.3.5), encoded by WP_068443214.1.
- L-Alanine + Pyridoxal 5'-phosphate => Pyridoxamine 5'-phosphate + Pyruvate in the cytosol. Alanine transaminase, encoded by WP_068445265.1.
- H2O + Pyridoxal 5'-phosphate => Phosphate + Pyridoxal in the cytosol. Pyridoxal 5-phosphate phosphatase (EC 3.1.3.74), encoded by WP_068439808.1 or WP_068441801.1.
- ATP + Pyridoxal => ADP + H+ + Pyridoxal 5'-phosphate in the cytosol. Pyridoxal kinase (EC 2.7.1.35), encoded by WP_068443220.1 or WP_068443556.1.
- H2O + Pyridoxine 5'-phosphate => Phosphate + Pyridoxine in the cytosol. Pyridoxine 5-phosphate phosphatase (EC 3.1.3.74), encoded by WP_068441801.1.
- ATP + Pyridoxine => ADP + H+ + Pyridoxine 5'-phosphate in the cytosol. Pyridoxine kinase (EC 2.7.1.35), encoded by WP_068443220.1 or WP_068443556.1.
- ATP + L-Cysteine + 1-deoxy-D-xylulose 5-phosphate + L-Tyrosine => 4-Methyl-5-(2-phosphoethyl)-thiazole + L-Alanine + AMP + CO2 + H+ + H2O + Diphosphate + 4-Hydroxy-benzyl alcohol in the cytosol. Thiazole phosphate synthesis, encoded by WP_068439285.1 or (WP_068438355.1 and WP_068438362.1 and WP_068438364.1 and WP_068439317.1 and WP_068439670.1) or (WP_068438355.1 and WP_068438359.1 and WP_068438362.1 and WP_068438364.1 and WP_068439670.1 and WP_068445255.1).
- 2-Methyl-4-amino-5-hydroxymethylpyrimidine diphosphate + 4-Methyl-5-(2-phosphoethyl)-thiazole + H+ => Diphosphate + Thiamin monophosphate in the cytosol. Thiamine-phosphate diphosphorylase (EC 2.5.1.3), encoded by WP_068438353.1.
- ATP + Thiamin monophosphate => ADP + Thiamine diphosphate in the cytosol. Thiamine-phosphate kinase (EC 2.7.4.16), encoded by WP_068439285.1 or WP_068439670.1.
- 2-Oxoglutarate + H+ + Thiamine diphosphate => CO2 + Succinate semialdehyde-thiamin diphosphate anion in the cytosol. 2-oxoglutarate decarboxylase (EC 4.1.1.71), encoded by WP_068444872.1.
- Isochorismate + Succinate semialdehyde-thiamin diphosphate anion => 2-Succinyl-6-hydroxy-2,4-cyclohexadiene-1-carboxylate + Pyruvate + Thiamine diphosphate in the cytosol. 2-succinyl-6-hydroxy-2,4-cyclohexadiene 1-carboxylate synthase, encoded by WP_068444872.1.
- 2-Succinyl-6-hydroxy-2,4-cyclohexadiene-1-carboxylate => H2O + O-Succinylbenzoate in the cytosol. O-succinylbenzoate-CoA synthase (EC 4.2.1.113), encoded by WP_068444862.1.
- ATP + CoA + O-Succinylbenzoate => AMP + Diphosphate + O-Succinylbenzoyl-CoA in the cytosol. O-succinylbenzoate-CoA ligase (EC 6.2.1.26), encoded by WP_068444860.1.
- H+ + O-Succinylbenzoyl-CoA => 1,4-dihydroxy-2-napthoyl-CoA + H2O in the cytosol. 1,4-dihydroxy-2-napthoyl-CoA synthase, encoded by WP_068444864.1.
- 1,4-dihydroxy-2-napthoyl-CoA + H2O => CoA + 1,4-Dihydroxy-2-naphthoate + H+ in the cytosol. 1,4-dihydroxy-2-napthoyl-CoA thioesterase, encoded by WP_068441576.1.
- O-Succinylbenzoyl-CoA => CoA + 1,4-Dihydroxy-2-naphthoate in the cytosol. Naphthoate synthase (EC 4.1.3.36), encoded by WP_068439073.1 or WP_068444864.1.
- H2O + Thiamine diphosphate => H+ + Phosphate + Thiamin monophosphate in the cytosol. Thiamin pyrophosphatase (EC 3.6.1.15), encoded by WP_068444578.1.
- ATP + Dehydroglycine + 1-deoxy-D-xylulose 5-phosphate + H+ + IscS with bound sulfur + NADPH => 4-Methyl-5-(2-phosphoethyl)-thiazole + AMP + CO2 + 2 H2O + IscS sulfur acceptor protein + NADP+ + Diphosphate in the cytosol. Thiazole phosphate synthesis, encoded by WP_068438355.1 and WP_068438359.1 and WP_068438364.1 and WP_068439670.1 and WP_068445255.1.
- L-Cysteine + IscS sulfur acceptor protein => L-Alanine + IscS with bound sulfur in the cytosol. ISC Cysteine desulfuration, encoded by WP_068445255.1.
- [2Fe-1S] desulfurated iron-sulfur cluster + IscS with bound sulfur + IscU scaffold protein => 4 H+ + IscS sulfur acceptor protein + IscU with bound [2Fe-2S] cluster in the cytosol. ISC [2Fe-2S] regeneration, encoded by WP_004264914.1 and WP_068445255.1.
- FADH2 + 2 Fe2+ + 2 IscS with bound sulfur + IscU with bound [2Fe-2S] cluster => FAD + 6 H+ + 2 IscS sulfur acceptor protein + IscU with two bound [2Fe-2S] clusters in the cytosol. ISC [2Fe-2S] Synthesis II, encoded by WP_004264914.1 and WP_068439764.1 and WP_068445255.1.
- FADH2 + 2 H+ + IscU with two bound [2Fe-2S] clusters => FAD + IscU with bound [4Fe-4S] cluster in the cytosol. ISC [4Fe-4S] Reduction, encoded by WP_004264914.1.
- 4 H+ + IscU with bound [4Fe-4S] cluster => [4Fe-4S] iron-sulfur cluster + IscU scaffold protein in the cytosol. ISC [4Fe-4S] Transfer, encoded by WP_004264914.1 and WP_068445253.1.
- 2 [4Fe-4S] iron-sulfur cluster + 2 H+ + Hydrogen peroxide => 2 [3Fe-4S] damaged iron-sulfur cluster + 2 Fe3+ + 2 H2O in the cytosol. Iron-sulfur cluster damage (peroxide, spontaneous), spontaneous (no gene).
- [3Fe-4S] damaged iron-sulfur cluster + Fe2+ => [4Fe-4S] iron-sulfur cluster in the cytosol. Iron-sulfur cluster repair, encoded by WP_068438865.1.
- [4Fe-4S] iron-sulfur cluster + 2 S-Adenosyl-L-methionine + H+ + NAD+ + Octanoate (protein bound) => [2Fe-2S] iron-sulfur cluster + 2 5'-Deoxyadenosine + 2 Fe2+ + Lipoate (protein bound) + 2 L-Methionine + NADH in the cytosol. Lipoate synthase, encoded by WP_068441403.1.
- [2Fe-2S] iron-sulfur cluster + S-Adenosyl-L-methionine + Dethiobiotin => [2Fe-1S] desulfurated iron-sulfur cluster + Biotin + 5'-Deoxyadenosine + H+ + L-Methionine in the cytosol. Biotin synthase, encoded by WP_068441810.1.
- [2Fe-1S] desulfurated iron-sulfur cluster + ATP + H2O + SufBCD scaffold complex + SufSE with bound sulfur => ADP + 5 H+ + Phosphate + SufBCD with bound [2Fe-2S] cluster + SufSE sulfur acceptor complex in the cytosol. SUF [2Fe-2S] regeneration, encoded by WP_068443145.1 and WP_068443148.1 and WP_068443151.1 and WP_068443154.1 and WP_068443158.1.
- ATP + FADH2 + 2 Fe2+ + H2O + SufBCD with bound [2Fe-2S] cluster + 2 SufSE with bound sulfur => ADP + FAD + 7 H+ + Phosphate + SufBCD with two bound [2Fe-2S] clusters + 2 SufSE sulfur acceptor complex in the cytosol. SUF [2Fe-2S] Synthesis II, encoded by WP_068439764.1 and WP_068443145.1 and WP_068443148.1 and WP_068443151.1 and WP_068443154.1 and WP_068443158.1.
- FADH2 + 2 H+ + SufBCD with two bound [2Fe-2S] clusters => FAD + SufBCD with bound [4Fe-4S] cluster in the cytosol. SUF [4Fe-4S] Reduction, encoded by WP_068443145.1 and WP_068443148.1 and WP_068443151.1.
- 4 H+ + SufBCD with bound [4Fe-4S] cluster => [4Fe-4S] iron-sulfur cluster + SufBCD scaffold complex in the cytosol. SUF [4Fe-4S] Transfer, encoded by WP_068443143.1 and WP_068443145.1 and WP_068443148.1 and WP_068443151.1.
- L-Cysteine + SufSE sulfur acceptor complex => L-Alanine + SufSE with bound sulfur in the cytosol. SUF Cysteine desulfuration, encoded by WP_068443154.1 and WP_068443158.1.
- 4 H+ + SufBCD with bound [2Fe-2S] cluster => [2Fe-2S] iron-sulfur cluster + SufBCD scaffold complex in the cytosol. SUF [2Fe-2S] Transfer, encoded by WP_068443143.1 and WP_068443145.1 and WP_068443148.1 and WP_068443151.1.
- Dethiobiotin + 2 Sulfur <=> Biotin + Hydrogen sulfide in the cytosol. Biotin synthase (EC 2.8.1.6), no gene assigned.
- 5'-Deoxyadenosine + H2O => 5'-deoxyribose + Adenine in the cytosol. 5'-deoxyadenosine nuclosidase, encoded by WP_068446201.1.
- Fe2+ + Protoporphyrin => 2 H+ + Protoheme in the cytosol. Ferrochelatase (EC 4.99.1.1), encoded by WP_068446159.1.
- Fe2+ + Sirohydrochlorin => 3 H+ + Siroheme in the cytosol. Sirohydrochlorin ferrochelatase (EC 4.99.1.4), encoded by WP_068446385.1.
- FADH2 + 2 Fe3+ => FAD + 2 Fe2+ + 2 H+ in the cytosol. Fe(III) reduction, encoded by WP_068437711.1.
- 4 H+ + IscU with bound [2Fe-2S] cluster => [2Fe-2S] iron-sulfur cluster + IscU scaffold protein in the cytosol. ISC [2Fe-2S] Transfer, encoded by WP_004264914.1 and WP_068445253.1.
- IscS with bound sulfur + MoaD Protein with bound AMP + NADH => AMP + IscS sulfur acceptor protein + MoaD Protein with thiocarboxylate + NAD+ in the cytosol. MoaD sulfuration (nadh, assumed), encoded by WP_068441845.1 and WP_068445255.1.
- Cyclic pyranopterin monophosphate + Cu2+ + 2 MoaD Protein with thiocarboxylate => 5 H+ + 2 MoaD Protein with carboxylate + Molybdopterin in the cytosol. Molybdopterin synthase, encoded by WP_068441845.1 and WP_068441848.1.
- ATP + H+ + MoaD Protein with carboxylate => MoaD Protein with bound AMP + Diphosphate in the cytosol. Molybdopterin synthase sulfurylase, encoded by WP_073890120.1.
- ATP + H+ + Molybdopterin => Adenylated molybdopterin + Diphosphate in the cytosol. Molybdopterin adenylyltransferase (EC 2.7.7.75), encoded by WP_068439189.1.
- Molybdenum cofactor + Adenylated molybdopterin => AMP + Bis-molybdenum cofactor + Cu2+ in the cytosol. Bis-molybdenum cofactor synthase, encoded by WP_068441910.1.
- Bis-molybdenum cofactor + GTP + H+ => Bis-molybdopterin mono-guanine dinucleotide + Diphosphate in the cytosol. Bis-molybdopterin guanine dinucleotide synthase (single GDP), encoded by WP_068438492.1 or (WP_068438492.1 and WP_068438494.1).
- Bis-molybdopterin mono-guanine dinucleotide + GTP + H+ => Bis-molybdopterin guanine dinucleotide + Diphosphate in the cytosol. Bis-molybdopterin guanine dinucleotide synthase, encoded by WP_068438492.1 or (WP_068438492.1 and WP_068438494.1).
- 2 H+ + Molybdate + Adenylated molybdopterin => AMP + Cu2+ + H2O + Molybdenum cofactor in the cytosol. Molybdenum cofactor synthase, encoded by WP_068441910.1.
- ATP + L-Cysteine + L-Glutamate => ADP + Gamma-L-Glutamyl-L-cysteine + H+ + Phosphate in the cytosol. Gamma-glutamylcysteine synthetase (EC 6.3.2.2), encoded by WP_068439614.1.
- ATP + Gamma-L-Glutamyl-L-cysteine + Glycine => ADP + Reduced glutathione + H+ + Phosphate in the cytosol. Glutathione synthetase (EC 6.3.2.3), encoded by WP_068439543.1.
- Formaldehyde + Reduced glutathione <=> Hydroxymethylglutathione in the cytosol. Formaldehyde glutathione ligase (spontaneous) (EC 4.4.1.22), spontaneous (no gene).
- Hydroxymethylglutathione + NAD+ <=> S-Formylglutathione + H+ + NADH in the cytosol. Formaldehyde dehydrogenase (EC 1.1.1, 1.1.1.284), encoded by WP_068445524.1.
- S-Formylglutathione + H2O => Formate + Reduced glutathione + H+ in the cytosol. S-Formylglutathione hydralase (EC 3.1.2.12), encoded by WP_068445521.1.
- Oxidized glutathione + H+ + NADPH <=> 2 Reduced glutathione + NADP+ in the cytosol. Glutathione oxidoreductase (EC 1.8.1.7), encoded by WP_068438501.1.
- ATP + L-Glutamate + TRNA (Glu) => AMP + L-Glutamyl-tRNA(Glu) + Diphosphate in the cytosol. Glutamyl-tRNA synthetase (EC 6.1.1.24), encoded by WP_068445176.1.
- L-Glutamyl-tRNA(Glu) + H+ + NADPH => L-Glutamate 1-semialdehyde + NADP+ + TRNA (Glu) in the cytosol. Glutamyl-tRNA reductase (EC 1.2.1.70), encoded by WP_068443390.1.
- L-Glutamate 1-semialdehyde <=> 5-Amino-4-oxopentanoate in the cytosol. Glutamate-1-semialdehyde aminotransferase (EC 5.4.3.8), encoded by WP_068446207.1.
- 2 5-Amino-4-oxopentanoate => H+ + 2 H2O + Porphobilinogen in the cytosol. Porphobilinogen synthase (EC 4.2.1.24), encoded by WP_068444085.1.
- H2O + 4 Porphobilinogen => Hydroxymethylbilane + 4 Ammonium in the cytosol. Hydroxymethylbilane synthase (EC 4.3.1.8), encoded by WP_068439762.1.
- Hydroxymethylbilane => H2O + Uroporphyrinogen III in the cytosol. Uroporphyrinogen-III synthase (EC 4.2.1.75), encoded by WP_068439761.1.
- 2 S-Adenosyl-L-methionine + Uroporphyrinogen III => 2 S-Adenosyl-L-homocysteine + Dihydrosirohydrochlorin + H+ in the cytosol. Uroporphyrinogen methyltransferase (EC 2.1.1.107), encoded by WP_068439760.1 or WP_068446385.1.
- Dihydrosirohydrochlorin + NAD+ => H+ + NADH + Sirohydrochlorin in the cytosol. Sirohydrochlorin dehydrogenase (NAD) (EC 1.3.1.76), encoded by WP_068446385.1.
- 4 H+ + Uroporphyrinogen III => 4 CO2 + Coproporphyrinogen III in the cytosol. Uroporphyrinogen decarboxylase (uroporphyrinogen III) (EC 4.1.1.37), encoded by WP_068438328.1.
- Coproporphyrinogen III + 2 H+ + O2 => 2 CO2 + 2 H2O + Protoporphyrinogen IX in the cytosol. Coproporphyrinogen oxidase (O2 required) (EC 1.3.3.3), encoded by WP_068437863.1 or WP_068445216.1.
- 1.5 O2 + Protoporphyrinogen IX => 3 H2O + Protoporphyrin in the cytosol. Protoporphyrinogen oxidase (aerobic) (EC 1.3.3.4), encoded by WP_068437730.1 or WP_068443396.1.
- 3 Fumarate + Protoporphyrinogen IX => Protoporphyrin + 3 Succinate in the cytosol. Protoporphyrinogen oxidase (anaerobic) (EC 1.3.3.4), encoded by WP_068437730.1.
- 2 S-Adenosyl-L-methionine + Coproporphyrinogen III => 2 CO2 + 2 5'-Deoxyadenosine + 2 L-Methionine + Protoporphyrinogen IX in the cytosol. Oxygen Independent coproporphyrinogen-III oxidase (EC 1.3.99.22), encoded by WP_068438650.1 or WP_068439530.1.
- L-Glutamate + 2-Oxo-3-hydroxy-4-phosphobutanoate <=> 2-Oxoglutarate + O-Phospho-4-hydroxy-L-threonine in the cytosol. O-Phospho-4-hydroxy-L-threonine:2-oxoglutarate aminotransferase (EC 2.6.1.52), encoded by WP_068442184.1.
- 2-Oxoglutarate + H+ + Isochorismate => 2-succinyl-5-enolpyruvyl-6-hydroxy-3-cyclohexene-1-carboxylate + CO2 in the cytosol. 2-succinyl-5-enolpyruvyl-6-hydroxy-3-cyclohexene-1-carboxylate synthase (EC 2.2.1.9), encoded by WP_068444872.1.
- 2-succinyl-5-enolpyruvyl-6-hydroxy-3-cyclohexene-1-carboxylate => 2-Succinyl-6-hydroxy-2,4-cyclohexadiene-1-carboxylate + Pyruvate in the cytosol. 2-succinyl-6-hydroxy-2,4-cyclohexadiene 1-carboxylate synthase (EC 4.2.99.20), encoded by WP_068444868.1.
- H2O + O-Phospho-4-hydroxy-L-threonine => 4-Hydroxy-L-threonine + Phosphate in the cytosol. 4-Hydroxy-L-threonine synthase (EC 4.2.3.1), encoded by WP_068439167.1.
- 4-Hydroxy-L-threonine + ATP => ADP + H+ + O-Phospho-4-hydroxy-L-threonine in the cytosol. 4-Hydroxy-L-threonine kinase (EC 2.7.1), encoded by WP_068439165.1.
- 5-amino-1-(5-phospho-D-ribosyl)imidazole + H2O => 4-Amino-2-methyl-5-phosphomethylpyrimidine + 2 Formate + 4 H+ in the cytosol. 4-amino-2-methyl-5-phosphomethylpyrimidine synthetase, encoded by WP_068438350.1.
- 4-Amino-2-methyl-5-phosphomethylpyrimidine + ATP => 2-Methyl-4-amino-5-hydroxymethylpyrimidine diphosphate + ADP in the cytosol. Phosphomethylpyrimidine kinase (EC 2.7.4.7), encoded by WP_068444513.1.
- 2-Methyl-4-amino-5-hydroxymethylpyrimidine diphosphate + H2O => 4-Amino-2-methyl-5-phosphomethylpyrimidine + H+ + Phosphate in the cytosol. 2-Methyl-4-amino-5-hydroxymethylpyrimidine diphosphatase, encoded by WP_068444578.1.
- 5-amino-1-(5-phospho-D-ribosyl)imidazole + H2O + NAD+ => 4-Amino-2-methyl-5-phosphomethylpyrimidine + 2 Formate + 3 H+ + NADH in the cytosol. 4-amino-2-methyl-5-phosphomethylpyrimidine synthetase, encoded by WP_068438350.1.
- L-Aspartate + H+ => Beta-Alanine + CO2 in the cytosol. Aspartate 1-decarboxylase (EC 4.1.1.15), encoded by WP_068443677.1 or WP_068446227.1.
- Beta-Alanine + ATP + (R)-Pantoate => AMP + H+ + (R)-Pantothenate + Diphosphate in the cytosol. Pantothenate synthase (EC 6.3.2.1), encoded by WP_068446225.1.
- ATP + (R)-Pantothenate => D-4'-Phosphopantothenate + ADP + H+ in the cytosol. Pantothenate kinase (EC 2.7.1.33), encoded by WP_068437277.1.
- D-4'-Phosphopantothenate + CTP + L-Cysteine => N-((R)-4-Phosphopantothenoyl)-L-cysteine + CMP + H+ + Diphosphate in the cytosol. Phosphopantothenate-cysteine ligase (EC 6.3.2.5), encoded by WP_068438039.1.
- N-((R)-4-Phosphopantothenoyl)-L-cysteine + H+ => CO2 + Pantetheine 4'-phosphate in the cytosol. Phosphopantothenoylcysteine decarboxylase (EC 4.1.1.36), encoded by WP_068438039.1.
- ATP + H+ + Pantetheine 4'-phosphate => Dephospho-CoA + Diphosphate in the cytosol. Pantetheine-phosphate adenylyltransferase (EC 2.7.7.3), encoded by WP_068438075.1.
- ATP + Dephospho-CoA => ADP + CoA + H+ in the cytosol. Dephospho-CoA kinase (EC 2.7.1.24), encoded by WP_068446578.1.
- L-Aspartate + Ubiquinone-8 => H+ + Iminoaspartate + Ubiquinol-8 in the cytosol. L-aspartate oxidase, encoded by WP_068445320.1.
- L-Aspartate + Fumarate => H+ + Iminoaspartate + Succinate in the cytosol. L-aspartate oxidase (EC 1.5.99), encoded by WP_068445320.1.
- L-Aspartate + O2 => H+ + Hydrogen peroxide + Iminoaspartate in the cytosol. L-aspartate oxidase (EC 1.4.3.16), encoded by WP_068445320.1.
- L-Cysteine + Dethiobiotin => L-Alanine + Biotin + 2 H+ in the cytosol. Biotin synthase (ala-L producing), encoded by WP_068441810.1.
- S-Adenosyl-L-methionine + Dethiobiotin + Sulfur => Biotin + 5'-Deoxyadenosine + H+ + L-Methionine in the cytosol. Biotin synthase (EC 2.8.1.6), encoded by WP_068441810.1.
- ATP + Cobinamide + H+ <=> Adenosyl cobinamide + Inorganic triphosphate in the cytosol. Cobinamide adenyltransferase (EC 2.5.1.17), encoded by WP_068444120.1.
- ATP + Cob(I)alamin + H+ <=> Adenosylcobalamin + Inorganic triphosphate in the cytosol. Cob(I)alamin adenosyltransferase (EC 2.5.1.17), encoded by WP_068444120.1.
- ATP + Cobinamide + H2O => Adenosyl cobinamide + Phosphate + Diphosphate in the cytosol. Cobinamide adenyltransferase, encoded by WP_068444120.1.
- ATP + Cob(I)alamin + H2O => Adenosylcobalamin + Phosphate + Diphosphate in the cytosol. Cob(I)alamin adenosyltransferase (EC 2.5.1.17), encoded by WP_068444120.1.
- Chorismate => 4-Hydroxybenzoate + Pyruvate in the cytosol. Chorismate pyruvate lyase (EC 4.1.3.40), encoded by WP_068437327.1.
- GTP + H2O => Cyclic pyranopterin monophosphate + Diphosphate in the cytosol. Cyclic pyranopterin monophosphate synthase (EC 4.1.99.18), encoded by WP_068441839.1 and WP_068441842.1.
- D-Ribulose 5-phosphate => 3,4-dihydroxy-2-butanone 4-phosphate + Formate + H+ in the cytosol. 3,4-Dihydroxy-2-butanone-4-phosphate synthase (EC 4.1.99.12), encoded by WP_068441093.1.
- 4-(1-D-Ribitylamino)-5-aminouracil + 3,4-dihydroxy-2-butanone 4-phosphate => 6,7-Dimethyl-8-(1-D-ribityl)lumazine + 2 H2O + Phosphate in the cytosol. Riboflavin synthase (EC 2.5.1.78), encoded by WP_068443169.1.
- 2 6,7-Dimethyl-8-(1-D-ribityl)lumazine => 4-(1-D-Ribitylamino)-5-aminouracil + Riboflavin in the cytosol. Riboflavin synthase (EC 2.5.1.9), encoded by WP_068439281.1.
- H+ + NADPH + Riboflavin => NADP+ + Reduced riboflavin in the cytosol. Flavin reductase (EC 1.5.1.41), encoded by WP_068437711.1 or (WP_068446389.1 and WP_068446390.1).
- H+ + NADH + Riboflavin => NAD+ + Reduced riboflavin in the cytosol. Flavin reductase (NAD) (EC 1.5.1.41), encoded by WP_068437711.1.
- ATP + Riboflavin => ADP + FMN + H+ in the cytosol. Riboflavin kinase (EC 2.7.1.26), encoded by WP_068439205.1.
- ATP + FMN + H+ => FAD + Diphosphate in the cytosol. FMN adenylyltransferase (EC 2.7.7.2), encoded by WP_068439205.1.
- FMN + H+ + NADH => Reduced FMN + NAD+ in the cytosol. FMN reductase (EC 1.5.1.42), encoded by WP_068437711.1 or WP_068440336.1 or WP_068442865.1.
- FMN + H+ + NADPH => Reduced FMN + NADP+ in the cytosol. FMN reductase (EC 1.5.1.39), encoded by WP_068437711.1 or WP_068440336.1 or (WP_068446389.1 and WP_068446390.1).
- ATP + 1-deoxy-D-xylulose => ADP + 1-deoxy-D-xylulose 5-phosphate + H+ in the cytosol. 1-Deoxy-D-xylulose kinase (EC 2.7.1), encoded by WP_068440119.1.
- D-Erythrose 4-phosphate + H2O + NAD+ <=> 4-Phospho-D-erythronate + 2 H+ + NADH in the cytosol. Erythrose 4-phosphate dehydrogenase (EC 1.2.1.72), encoded by WP_068439404.1 or WP_068444242.1.
- 4-Phospho-D-erythronate + NAD+ <=> H+ + NADH + 2-Oxo-3-hydroxy-4-phosphobutanoate in the cytosol. Erythronate 4-phosphate (4per) dehydrogenase (EC 1.1.1.290), encoded by WP_068444953.1.
- FAD + H+ + NADH => FADH2 + NAD+ in the cytosol. FAD reductase (EC 1.5.1.45), encoded by WP_068437711.1 or WP_068438012.1 or WP_068439447.1.
- FAD + H+ + NADPH => FADH2 + NADP+ in the cytosol. FAD reductase (EC 1.5.1.45), encoded by WP_068446389.1 and WP_068446390.1.
- ATP + GDP => AMP + H+ + Guanosine 3',5'-bis(diphosphate) in the cytosol. GDP diphosphokinase (EC 2.7.6.5), encoded by WP_068438568.1 or WP_068446195.1.
- H2O + Guanosine 3',5'-bis(diphosphate) => GDP + Diphosphate in the cytosol. Guanosine-3',5'-bis(diphosphate) 3'-diphosphatase (EC 3.1.7.2), encoded by WP_068438568.1.
- Reduced glutathione + H2O => Cys-Gly + L-Glutamate in the periplasm. Glutathione hydralase (periplasmic) (EC 3.4.19, 3.4.19.13), encoded by WP_068439258.1.
- GTP + H2O => 2-Amino-4-hydroxy-6-(erythro-1,2,3-trihydroxypropyl)dihydropteridine triphosphate + Formate + H+ in the cytosol. GTP cyclohydrolase I (EC 3.5.4.16), encoded by WP_068441924.1.
- 2-Amino-4-hydroxy-6-(erythro-1,2,3-trihydroxypropyl)dihydropteridine triphosphate + H2O => Dihydroneopterin monophosphate + H+ + Diphosphate in the cytosol. Dihydroneopterin triphosphate pyrophosphatase (EC 3.6.1.67), encoded by WP_068439804.1 or WP_068441156.1 or WP_068443489.1 or WP_068443498.1 or WP_068445673.1.
- Dihydroneopterin monophosphate + H2O => Dihydroneopterin + Phosphate in the cytosol. Dihydroneopterin monophosphate dephosphorylase (EC 3.6.1.-), encoded by WP_068439082.1 or WP_068439804.1 or WP_068441156.1 or WP_068444727.1 or WP_068445498.1.
- Dihydroneopterin <=> 6-hydroxymethyl dihydropterin + Glycolaldehyde in the cytosol. Dihydroneopterin aldolase reversible (EC 4.1.2.25), encoded by WP_068441073.1.
- 6-hydroxymethyl dihydropterin + ATP => 6-hydroxymethyl-dihydropterin pyrophosphate + AMP + H+ in the cytosol. 6-hydroxymethyl-dihydropterin pyrophosphokinase (EC 2.7.6.3), encoded by WP_068446221.1.
- GTP + 3 H2O => 2,5-Diamino-6-(ribosylamino)-4-(3H)-pyrimidinone 5'-phosphate + Formate + 2 H+ + Diphosphate in the cytosol. GTP cyclohydrolase II (25drapp) (EC 3.5.4.25), encoded by WP_068444081.1.
- 2,5-Diamino-6-(ribosylamino)-4-(3H)-pyrimidinone 5'-phosphate + H+ + H2O => 5-Amino-6-(5'-phosphoribosylamino)uracil + Ammonium in the cytosol. Diaminohydroxyphosphoribosylaminopryrimidine deaminase (25drapp) (EC 3.5.4.26), encoded by WP_068439278.1.
- 5-Amino-6-(5'-phosphoribosylamino)uracil + H+ + NADPH => 5-Amino-6-(5'-phosphoribitylamino)uracil + NADP+ in the cytosol. 5-amino-6-(5-phosphoribosylamino)uracil reductase (EC 1.1.1.193), encoded by WP_068439278.1.
- 5-Amino-6-(5'-phosphoribitylamino)uracil + H2O => 4-(1-D-Ribitylamino)-5-aminouracil + Phosphate in the cytosol. Pyrimidine phosphatase (EC 3.1.3.-), encoded by WP_068437292.1.
- ATP + GTP => AMP + Guanosine 3'-diphosphate 5'-triphosphate + H+ in the cytosol. GTP diphosphokinase (EC 2.7.6.5), encoded by WP_068446195.1.
- Guanosine 3'-diphosphate 5'-triphosphate + H2O => GTP + Diphosphate in the cytosol. Guanosine 3'-diphosphate 5'-triphosphate 3'-diphosphatase (EC 3.1.7.2), encoded by WP_068438568.1.
- Guanosine 3'-diphosphate 5'-triphosphate + H2O => H+ + Phosphate + Guanosine 3',5'-bis(diphosphate) in the cytosol. Guanosine-5'-triphosphate,3'-diphosphate diphosphatase (EC 3.6.1.40), encoded by WP_068439721.1 or WP_068444469.1.
- 4-Methyl-5-(2-hydroxyethyl)-thiazole + ATP => 4-Methyl-5-(2-phosphoethyl)-thiazole + ADP + H+ in the cytosol. Hydroxyethylthiazole kinase (EC 2.7.1.50), encoded by WP_068438012.1.
- 4-Amino-5-hydroxymethyl-2-methylpyrimidine + ATP => 4-Amino-2-methyl-5-phosphomethylpyrimidine + ADP + H+ in the cytosol. Hydroxymethylpyrimidine kinase (ATP) (EC 2.7.1.49), encoded by WP_068443220.1 or WP_068443556.1 or WP_068444513.1 or WP_068445191.1.
- Chorismate <=> Isochorismate in the cytosol. Isochorismate synthase (EC 5.4.4.2), encoded by WP_068444877.1.
- ATP + Lipoate => Lipoyl-AMP + Diphosphate in the cytosol. Lipoate-ATP adenylate transferase (EC 2.7.7.63), encoded by WP_068443115.1.
- Lipoyl-AMP => AMP + Lipoate (protein bound) in the cytosol. Lipoyl-adenylate protein ligase, encoded by WP_068443115.1.
- H+ + Octanoyl-ACP (n-C8:0ACP) => Acyl carrier protein + Octanoate (protein bound) in the cytosol. Lipoyl(octanoyl) transferase, encoded by WP_068441405.1.
- 3-Methyl-2-oxobutanoate + H2O + 5,10-Methylenetetrahydrofolate => 2-Dehydropantoate + 5,6,7,8-Tetrahydrofolate in the cytosol. 3-methyl-2-oxobutanoate hydroxymethyltransferase (EC 2.1.2.11), encoded by WP_068446223.1.
- 2-Dehydropantoate + H+ + NADPH => NADP+ + (R)-Pantoate in the cytosol. 2-dehydropantoate 2-reductase (EC 1.1.1.169), encoded by WP_068439319.1 or WP_068439717.1.
- H2O + NAD+ => AMP + 2 H+ + NMN in the cytosol. NAD diphosphatase (EC 3.6.1.9), encoded by WP_068438331.1 or WP_068445187.1.
- ATP + H+ + NMN => NAD+ + Diphosphate in the cytosol. Nicotinamide-nucleotide adenylyltransferase (EC 2.7.7.18), encoded by WP_068439144.1 or WP_068441433.1.
- ATP + NAD+ => ADP + H+ + NADP+ in the cytosol. NAD kinase (EC 2.7.1.23), encoded by WP_068441471.1 or WP_068446560.1.
- ATP + Deamino-NAD+ + Ammonium => AMP + H+ + NAD+ + Diphosphate in the cytosol. NAD synthase (nh3) (EC 6.3.1.5), encoded by WP_068445271.1.
- H2O + NMN => Phosphate + N Ribosylnicotinamide C11H15N2O5 in the extracellular space. Nmn hydrolysis (EC 3.1.3.5), encoded by WP_068446389.1 or WP_068446392.1.
- H2O + Nicotinamide => Nicotinate + Ammonium in the cytosol. Nicotinamidase (EC 3.5.1.19), encoded by WP_068444236.1.
- ATP + H2O + Nicotinate + 5-Phospho-alpha-D-ribose 1-diphosphate => ADP + Nicotinate D-ribonucleotide + Phosphate + Diphosphate in the cytosol. Nicotinic acid mononucleotide pyrophosphorylase (EC 6.3.4.21), encoded by WP_068442276.1.
- ATP + H+ + Octanoate (n-C8:0) => AMP + Octanoate (protein bound) + Diphosphate in the cytosol. Octanoate non-lipoylated apo domain ligase, encoded by WP_068443115.1.
- ATP + Pyridoxamine => ADP + H+ + Pyridoxamine 5'-phosphate in the cytosol. Pyridoxamine kinase (EC 2.7.1.35), encoded by WP_068443220.1 or WP_068443556.1.
- ATP + N Ribosylnicotinamide C11H15N2O5 => ADP + H+ + NMN in the cytosol. Ribosylnicotinamide kinase (EC 2.7.1.22), encoded by WP_068439144.1.
- ATP + Thiamin => ADP + H+ + Thiamin monophosphate in the cytosol. Thiamine kinase (EC 2.7.1.89), encoded by WP_068444634.1.
- S-Adenosyl-L-methionine + NADPH + L-Tyrosine => P-Cresol + 5'-Deoxyadenosine + Dehydroglycine + H+ + L-Methionine + NADP+ in the cytosol. Tyrosine lyase (EC 4.1.99.19), encoded by WP_068438362.1.

Genes: WP_068444578.1, WP_068439165.1, WP_068439167.1, WP_068446201.1, WP_068444653.1, WP_068444656.1, WP_068438470.1, WP_068444327.1, WP_068445265.1, WP_068437684.1, WP_068438732.1, WP_068438198.1, WP_068438350.1, WP_068439278.1, WP_068443677.1, WP_068446227.1, WP_068445320.1, WP_068441910.1, WP_068438492.1, WP_068438494.1, WP_068441810.1, WP_068444120.1, WP_068443386.1, WP_068437327.1, WP_068441839.1, WP_068441842.1, WP_068437863.1, WP_068445216.1, WP_068438650.1, WP_068439530.1, WP_068441093.1, WP_000777554.1, WP_068441123.1, WP_068444944.1, WP_068438202.1, WP_068444864.1, WP_068441576.1, WP_068441073.1, WP_068439905.1, WP_068439313.1, WP_068439213.1, WP_068442194.1, WP_068439082.1, WP_068439804.1, WP_068441156.1, WP_068444727.1, WP_068445498.1, WP_068443489.1, WP_068443498.1, WP_068445673.1, WP_068446578.1, WP_068439319.1, WP_068439717.1, WP_068441263.1, WP_068439311.1, WP_068440119.1, WP_068439404.1, WP_068444242.1, WP_068437711.1, WP_068438012.1, WP_068439447.1, WP_068446389.1, WP_068446390.1, WP_068445524.1, WP_068446159.1, WP_068438865.1, WP_068439205.1, WP_068440336.1, WP_068442865.1, WP_068446207.1, WP_068438568.1, WP_068446195.1, WP_068439614.1, WP_068443390.1, WP_068445176.1, WP_068438501.1, WP_068439258.1, WP_068439543.1, WP_068441924.1, WP_068444081.1, WP_068439721.1, WP_068444469.1, WP_068437330.1, WP_068439321.1, WP_068439762.1, WP_068443220.1, WP_068443556.1, WP_068444513.1, WP_068445191.1, WP_068446221.1, WP_004264914.1, WP_068445255.1, WP_068439764.1, WP_068445253.1, WP_068444877.1, WP_068439055.1, WP_068444930.1, WP_068443115.1, WP_068441405.1, WP_068441403.1, WP_068445231.1, WP_068442167.1, WP_068445592.1, WP_068446374.1, WP_068446376.1, WP_068441845.1, WP_068446223.1, WP_068439189.1, WP_068441848.1, WP_073890120.1, WP_068438331.1, WP_068445187.1, WP_068441471.1, WP_068446560.1, WP_068445271.1, WP_068442276.1, WP_068439144.1, WP_068441433.1, WP_068446392.1, WP_068444236.1, WP_068437360.1, WP_068445659.1, WP_068439073.1, WP_068439888.1, WP_068442184.1, WP_068437708.1, WP_068444935.1, WP_068437691.1, WP_068444872.1, WP_068446225.1, WP_068443214.1, WP_068441135.1, WP_068445303.1, WP_068441801.1, WP_068444953.1, WP_068437292.1, WP_068437277.1, WP_068444085.1, WP_068438039.1, WP_068437730.1, WP_068443396.1, WP_068438075.1, WP_068439808.1, WP_068441763.1, WP_068443169.1, WP_068439281.1, WP_068443145.1, WP_068443148.1, WP_068443151.1, WP_068443154.1, WP_068443158.1, WP_068443143.1, WP_068445521.1, WP_068444868.1, WP_068446385.1, WP_068444860.1, WP_068444862.1, WP_068439285.1, WP_068438355.1, WP_068438362.1, WP_068438364.1, WP_068439317.1, WP_068439670.1, WP_068438359.1, WP_068444634.1, WP_068438353.1, WP_068441266.1, WP_068439760.1, WP_068439761.1, WP_068438328.1